Lipid metabolism > lipid trafficking > endoplasmic reticulum-plastid lipid transfer > TGD lipid importer complex > ATPase component TGD3
Setaria viridis, MapMan bin assignment (PLAZA 5.0)

Identifier: 5.8.2.2.3
Parent bin: Lipid metabolism > lipid trafficking > endoplasmic reticulum-plastid lipid transfer > TGD lipid importer complex

Genes assigned to this bin (1):
- LOC117844600 (protein TRIGALACTOSYLDIACYLGLYCEROL 3, chloroplastic)
